Isopentenyl diphosphate biosynthesis via DXP pathway in Puniceicoccus vermicola

Class: Isoprenoid biosynthesis. Proteins placed by automatic annotation (unreviewed entries).

Sub-pathway: isopentenyl diphosphate from 1-deoxy-D-xylulose 5-phosphate
Step 1 of 6: 1-deoxy-D-xylulose-5-phosphate reductoisomerase (EC 1.1.1.267). Genes: dxr (H5P30_20740, A0A7X1B4G2)
  2-C-methyl-D-erythritol 4-phosphate + NADP(+) = 1-deoxy-D-xylulose 5-phosphate + NADPH + H(+) [RHEA:13717]
Step 3 of 6: 4-(cytidine 5'-diphospho)-2-C-methyl-D-erythritol kinase (EC 2.7.1.148). Genes: ispE (H5P30_19160, A0A7X1E665)
  4-CDP-2-C-methyl-D-erythritol + ATP = 4-CDP-2-C-methyl-D-erythritol 2-phosphate + ADP + H(+) [RHEA:18437]
Step 4 of 6: 2-C-methyl-D-erythritol 2,4-cyclodiphosphate synthase (EC 4.6.1.12). Genes: ispF (H5P30_02305, A0A7X1AV63)
  4-CDP-2-C-methyl-D-erythritol 2-phosphate = 2-C-methyl-D-erythritol 2,4-cyclic diphosphate + CMP [RHEA:23864]
Step 5 of 6: (E)-4-hydroxy-3-methylbut-2-enyl-diphosphate synthase (flavodoxin) (EC 1.17.7.3); (E)-4-hydroxy-3-methylbut-2-enyl-diphosphate synthase (ferredoxin) (EC 1.17.7.1). Genes: ispG (H5P30_02850, A0A7X1AVD6)
  (2E)-4-hydroxy-3-methylbut-2-enyl diphosphate + oxidized [flavodoxin] + H2O + 2 H(+) = 2-C-methyl-D-erythritol 2,4-cyclic diphosphate + reduced [flavodoxin] [RHEA:43604]
  (2E)-4-hydroxy-3-methylbut-2-enyl diphosphate + 2 oxidized [2Fe-2S]-[ferredoxin] + H2O = 2-C-methyl-D-erythritol 2,4-cyclic diphosphate + 2 reduced [2Fe-2S]-[ferredoxin] + H(+) [RHEA:26119]
Step 6 of 6: 4-hydroxy-3-methylbut-2-enyl diphosphate reductase (EC 1.17.7.4). Genes: ispH (H5P30_20350, A0A7X1B263)
  isopentenyl diphosphate + 2 oxidized [2Fe-2S]-[ferredoxin] + H2O = (2E)-4-hydroxy-3-methylbut-2-enyl diphosphate + 2 reduced [2Fe-2S]-[ferredoxin] + 2 H(+) [RHEA:24488]
  dimethylallyl diphosphate + 2 oxidized [2Fe-2S]-[ferredoxin] + H2O = (2E)-4-hydroxy-3-methylbut-2-enyl diphosphate + 2 reduced [2Fe-2S]-[ferredoxin] + 2 H(+) [RHEA:24825]
